Pathway: Mismatch repair - Thermotoga sp. RQ2
KEGG pathway trq03430
Organism: Thermotoga sp. RQ2 (Prokaryotes > Bacteria > Thermotogota > Thermotoga)
The steps and any description are KEGG's general ones. This genome's genes are matched to them by orthology.
Class: Genetic Information Processing > Replication and repair

DNA mismatch repair (MMR) is a highly conserved biological pathway that plays a key role in maintaining genomic stability. MMR corrects DNA mismatches generated during DNA replication, thereby preventing mutations from becoming permanent in dividing cells. MMR also suppresses homologous recombination and was recently shown to play a role in DNA damage signaling. Defects in MMR are associated with genome-wide instability, predisposition to certain types of cancer including HNPCC, resistance to certain chemotherapeutic agents, and abnormalities in meiosis and sterility in mammalian systems. The Escherichia coli MMR pathway has been extensively studied and is well characterized. In E. coli, the mismatch-activated MutS-MutL-ATP complex licenses MutH to incise the nearest unmethylated GATC sequence. UvrD and an exonuclease generate a gap. This gap is filled by pol III and DNA ligase. The GATC sites are then methylated by Dam. Several human MMR proteins have been identified based on their homology to E. coli MMR proteins. These include human homologs of MutS and MutL. Although E. coli MutS and MutL proteins are homodimers, human MutS and MutL homologs are heterodimers. The role of hemimethylated dGATC sites as a signal for strand discrimination is not conserved from E. coli to human. Human MMR is presumed to be nick-directed in vivo, and is thought to discriminate daughter and template strands using a strand-specific nick.

Genes
- TRQ2_1115: DNA mismatch repair protein MutS [K03555]
- TRQ2_1828: DNA mismatch repair protein MutS domain protein [K03555]
- TRQ2_1829: DNA mismatch repair protein MutS domain protein [K03555]
- TRQ2_1541: MutS2 family protein [K07456]
- TRQ2_0923: DNA mismatch repair protein MutL [K03572]
- TRQ2_1581: UvrD/REP helicase [K03657; EC 5.6.2.4]
- TRQ2_1056: exodeoxyribonuclease VII, large subunit [K03601; EC 3.1.11.6]
- TRQ2_1055: exodeoxyribonuclease VII, small subunit [K03602; EC 3.1.11.6]
- TRQ2_1209: single-stranded-DNA-specific exonuclease RecJ [K07462; EC 3.1.-.-]
- TRQ2_0332: single-strand binding protein [K03111]
- TRQ2_0474: DNA polymerase III, alpha subunit [K02337; EC 2.7.7.7]
- TRQ2_0360: DNA polymerase III, alpha subunit [K03763; EC 2.7.7.7]
- TRQ2_0686: DNA polymerase III, beta subunit [K02338; EC 2.7.7.7]
- TRQ2_0155: DNA polymerase III gamma/tau subunits-like protein [K02343; EC 2.7.7.7]
- TRQ2_0243: DNA polymerase III, subunits gamma and tau [K02343; EC 2.7.7.7]
- TRQ2_0767: DNA polymerase III, delta subunit [K02340; EC 2.7.7.7]
- TRQ2_0439: DNA polymerase III, epsilon subunit [K02342; EC 2.7.7.7]
- TRQ2_0847: DNA ligase, NAD-dependent [K01972; EC 6.5.1.2]
